Organism: Chlamydomonas reinhardtii
Source: MapMan bin assignment (MapMan 3, JGI v5.5)

Genes assigned to this bin (4):
CHLRE_09g391578v5, CHLRE_36g759647v5, CHLRE_06g283400v5, CHLRE_07g348200v5

MapMan bin: major CHO metabolism > synthesis > sucrose > SPP
Identifier: 2.1.1.2
Parent bin: major CHO metabolism > synthesis > sucrose
